Organism: Limnobaculum parvum. Proteins placed by automatic annotation (unreviewed entries).

Sub-pathway: pyridoxine 5'-phosphate from D-erythrose 4-phosphate
Step 1 of 5: erythrose-4-phosphate dehydrogenase (EC 1.2.1.72). Genes: gapA (HYN51_14200, A0A2Y9U0L5)
  D-erythrose 4-phosphate + NAD(+) + H2O = 4-phospho-D-erythronate + NADH + 2 H(+) [RHEA:12056]
Step 2 of 5: 4-phosphoerythronate dehydrogenase (EC 1.1.1.290). Genes: pdxB (HYN51_15250, A0A2Y9U1E4)
  4-phospho-D-erythronate + NAD(+) = (R)-3-hydroxy-2-oxo-4-phosphooxybutanoate + NADH + H(+) [RHEA:18829]
Step 3 of 5: phosphoserine transaminase (EC 2.6.1.52). Genes: serC (HYN51_16035, A0A2Y9U2E2)
  O-phospho-L-serine + 2-oxoglutarate = 3-phosphooxypyruvate + L-glutamate [RHEA:14329]
  4-(phosphooxy)-L-threonine + 2-oxoglutarate = (R)-3-hydroxy-2-oxo-4-phosphooxybutanoate + L-glutamate [RHEA:16573]
Step 4 of 5: 4-hydroxythreonine-4-phosphate dehydrogenase (EC 1.1.1.262). Genes: pdxA (HYN51_05805, A0A2Y9TWM5)
  4-(phosphooxy)-L-threonine + NAD(+) = 3-amino-2-oxopropyl phosphate + CO2 + NADH [RHEA:32275]
Step 5 of 5: pyridoxine 5'-phosphate synthase (EC 2.6.99.2). Genes: pdxJ (HYN51_04940, A0A2Y9TWP0)
  3-amino-2-oxopropyl phosphate + 1-deoxy-D-xylulose 5-phosphate = pyridoxine 5'-phosphate + phosphate + 2 H2O + H(+) [RHEA:15265]

Pathway: pyridoxine 5'-phosphate biosynthesis (cofactor biosynthesis) in Limnobaculum parvum.
